Tyrosine metabolism in Lelliottia amnigena
Subsystem of Lelliottia_amnigena_S30_bc30_testmultiplegenomes (TheMEMOLab/SalmonMicrobialGenomeAtlas_SMGA), a genome-scale metabolic model of Lelliottia amnigena. It holds 7 reactions and 14 genes.

1. Fumarylacetoacetase (FUMAC), EC 3.7.1.2
   4-fumarylacetoacetate(2-) + H2O -> Acetoacetate + Fumarate + H+  (cytosol)
   Genes: Lelliottia_amnigena_S30_bc30__testmultiplegenomes.RAST.CDS.2990

2. Arogenate dehydrogenase (NAD+) (L_AROND)
   L-Arogenate + NAD+ <-> CO2 + NADH + L-tyrosine  (cytosol)
   Genes: Lelliottia_amnigena_S30_bc30__testmultiplegenomes.RAST.CDS.3370

3. 2-iminoacetate synthase (2IMZS)
   S-Adenosyl-L-methionine + NADPH + L-tyrosine <-> 5-Deoxyadenosine + H+ + Iminoglycine + L-methionine + NADP+ + p-Cresol  (cytosol)
   Genes: Lelliottia_amnigena_S30_bc30__testmultiplegenomes.RAST.CDS.1896

4. Tyrosine Transaminase (TYRTA), EC 2.6.1.1, 2.6.1.5, 2.6.1.57
   2-Oxoglutarate + L-tyrosine <-> 3-(4-hydroxyphenyl)pyruvate + L-glutamate  (cytosol)
   Genes: Lelliottia_amnigena_S30_bc30__testmultiplegenomes.RAST.CDS.1838 or Lelliottia_amnigena_S30_bc30__testmultiplegenomes.RAST.CDS.1838 or (Lelliottia_amnigena_S30_bc30__testmultiplegenomes.RAST.CDS.1145 or Lelliottia_amnigena_S30_bc30__testmultiplegenomes.RAST.CDS.1571 or Lelliottia_amnigena_S30_bc30__testmultiplegenomes.RAST.CDS.1009 or Lelliottia_amnigena_S30_bc30__testmultiplegenomes.RAST.CDS.652 or Lelliottia_amnigena_S30_bc30__testmultiplegenomes.RAST.CDS.1157 or Lelliottia_amnigena_S30_bc30__testmultiplegenomes.RAST.CDS.1008 or Lelliottia_amnigena_S30_bc30__testmultiplegenomes.RAST.CDS.4695) or Lelliottia_amnigena_S30_bc30__testmultiplegenomes.RAST.CDS.3845

5. prephenate dehydrogenase (PPND), EC 1.3.1.12
   NAD+ + Prephenate -> 3-(4-hydroxyphenyl)pyruvate + CO2 + NADH  (cytosol)
   Genes: Lelliottia_amnigena_S30_bc30__testmultiplegenomes.RAST.CDS.3370 or Lelliottia_amnigena_S30_bc30__testmultiplegenomes.RAST.CDS.676

6. PrephenateNADP+ oxidoreductase(decarboxylating) (PPND2), EC 1.3.1.13
   NADP+ + Prephenate -> 3-(4-hydroxyphenyl)pyruvate + CO2 + NADPH  (cytosol)
   Genes: Lelliottia_amnigena_S30_bc30__testmultiplegenomes.RAST.CDS.3370

7. S-Formylglutathione Hydralase (SFGTH)
   S-formylglutathionate(1-) + H2O -> Formate + Reduced glutathione + H+  (cytosol)
   Genes: Lelliottia_amnigena_S30_bc30__testmultiplegenomes.RAST.CDS.3697

Genes: Lelliottia_amnigena_S30_bc30__testmultiplegenomes.RAST.CDS.1896, Lelliottia_amnigena_S30_bc30__testmultiplegenomes.RAST.CDS.2990, Lelliottia_amnigena_S30_bc30__testmultiplegenomes.RAST.CDS.3370, Lelliottia_amnigena_S30_bc30__testmultiplegenomes.RAST.CDS.676, Lelliottia_amnigena_S30_bc30__testmultiplegenomes.RAST.CDS.3697, Lelliottia_amnigena_S30_bc30__testmultiplegenomes.RAST.CDS.1838, Lelliottia_amnigena_S30_bc30__testmultiplegenomes.RAST.CDS.1145, Lelliottia_amnigena_S30_bc30__testmultiplegenomes.RAST.CDS.1571, Lelliottia_amnigena_S30_bc30__testmultiplegenomes.RAST.CDS.1009, Lelliottia_amnigena_S30_bc30__testmultiplegenomes.RAST.CDS.652, Lelliottia_amnigena_S30_bc30__testmultiplegenomes.RAST.CDS.1157, Lelliottia_amnigena_S30_bc30__testmultiplegenomes.RAST.CDS.1008, Lelliottia_amnigena_S30_bc30__testmultiplegenomes.RAST.CDS.4695, Lelliottia_amnigena_S30_bc30__testmultiplegenomes.RAST.CDS.3845